Organism: Rhodopila globiformis. Proteins placed by automatic annotation (unreviewed entries).

Sub-pathway: (R)-lactate from methylglyoxal
Step 1 of 2: lactoylglutathione lyase (EC 4.4.1.5). Genes: CCS01_27090 (A0A2S6MYY8)
  (R)-S-lactoylglutathione = methylglyoxal + glutathione [RHEA:19069]
Step 2 of 2: hydroxyacylglutathione hydrolase (EC 3.1.2.6). Genes: gloB (CCS01_31295, A0A2S6MUR7)
  an S-(2-hydroxyacyl)glutathione + H2O = a 2-hydroxy carboxylate + glutathione + H(+) [RHEA:21864]

Pathway: methylglyoxal degradation (secondary metabolite metabolism) in Rhodopila globiformis.
